UMP biosynthesis via de novo pathway in Paucihalobacter ruber

Class: Pyrimidine metabolism. Proteins placed by automatic annotation (unreviewed entries).

Sub-pathway: (S)-dihydroorotate from bicarbonate
Step 1 of 3: carbamoyl-phosphate synthase (glutamine-hydrolyzing) (EC 6.3.5.5); glutaminase (EC 3.5.1.2). Genes: carA (FJ651_08310, A0A506PKI7)
  hydrogencarbonate + L-glutamine + 2 ATP + H2O = carbamoyl phosphate + L-glutamate + 2 ADP + phosphate + 2 H(+) [RHEA:18633]
  L-glutamine + H2O = L-glutamate + NH4(+) [RHEA:15889]
Step 2 of 3: aspartate carbamoyltransferase (EC 2.1.3.2). Genes: pyrB (FJ651_13250, A0A506PJG4)
  carbamoyl phosphate + L-aspartate = N-carbamoyl-L-aspartate + phosphate + H(+) [RHEA:20013]

Sub-pathway: orotate from (S)-dihydroorotate (quinone route)
Step 1 of 1: dihydroorotate dehydrogenase (quinone) (EC 1.3.5.2). Genes: pyrD (FJ651_07145, A0A506PLE2)
  (S)-dihydroorotate + a quinone = orotate + a quinol [RHEA:30187]

Sub-pathway: UMP from orotate
Step 1 of 2: orotate phosphoribosyltransferase (EC 2.4.2.10). Genes: pyrE (FJ651_08250, A0A506PLX6)
  orotidine 5'-phosphate + diphosphate = orotate + 5-phospho-alpha-D-ribose 1-diphosphate [RHEA:10380]
Step 2 of 2: orotidine-5'-phosphate decarboxylase (EC 4.1.1.23). Genes: pyrF (FJ651_00740, A0A506PTB4)
  orotidine 5'-phosphate + H(+) = UMP + CO2 [RHEA:11596]
